AGORA2 Enterococcus phoeniculicola ATCC BAA 412: Vitamin B12 metabolism
Organism: Enterococcus phoeniculicola ATCC BAA 412
10 reactions and 5 genes.

reaction | equation | compartment | EC | gene rule | PMID
CBIAT: Cobinamide adenyltransferase | ATP + Cobinamide + H+ <-> Adenosyl cobinamide + triphosphate(5-) | cytosol | 2.5.1.17 | - | -
ADOCBIK: Adenosyl cobinamide kinase | Adenosyl cobinamide + ATP -> Adenosyl cobinamide phosphate + ADP + H+ | cytosol | 2.7.1.156 | g.30366.CDS.2697 | -
ACBIPGT: Adenosyl cobinamide phosphate guanyltransferase | Adenosyl cobinamide phosphate + GTP + H+ -> Adenosine-GDP-cobinamide + Diphosphate | cytosol | 2.7.1.156 | - | -
ADOCBLS: Adenosylcobalamin 5-phosphate synthase | Adenosine-GDP-cobinamide + N1-(alpha-D-ribosyl)-5,6-dimethylbenzimidazole -> Adenosylcobalamin + GMP + H+ | cytosol | 3.1.3.73 | - | -
ADOCBIK2: Adenosyl cobinamide kinase (GTP) | Adenosyl cobinamide + GTP -> Adenosyl cobinamide phosphate + GDP + H+ | cytosol | 2.7.1.156 | g.30366.CDS.2697 | -
RZ5PP: alpha-ribazole 5-phosphate phosphatase | N1-(5-Phospho-alpha-D-ribosyl)-5,6-dimethylbenzimidazole + H2O -> phosphate + N1-(alpha-D-ribosyl)-5,6-dimethylbenzimidazole | cytosol | 3.1.3.- | - | -
UPP3MT3: S adenosyl L methionine uroporphyrinogen III C methyltransferase | S-Adenosyl-L-methionine + Uroporphyrinogen III <-> S-Adenosyl-L-homocysteine + H+ + Precorrin 1 | cytosol | - | g.30366.CDS.355 | -
P1CM: S adenosyl L methionine precorrin 1 C methyltransferase | S-Adenosyl-L-methionine + Precorrin 1 <-> S-Adenosyl-L-homocysteine + dihydrosirohydrochlorin | cytosol | - | g.30366.CDS.355 | -
SHCHD2: sirohydrochlorin dehydrogenase (NAD) | dihydrosirohydrochlorin + NAD+ -> H+ + NADH + sirohydrochlorin | cytosol | 1.3.1.76, 2.1.1.107 | 1158610.4.322_1.peg or 1158610.4.325_2.peg | -
SHCHF: sirohydrochlorin ferrochelatase | Fe2+ + sirohydrochlorin -> 3 H+ + Siroheme | cytosol | 2.1.1.107, 1.3.1.76, 4.99.1.4 | g.30366.CDS.981 | -

Genes: g.30366.CDS.2697, g.30366.CDS.355, 1158610.4.322_1.peg, 1158610.4.325_2.peg, g.30366.CDS.981